# Chromatin organisation > nucleosome remodeling > SWR1 chromatin remodeling complex > helicase component RVB

Organism: Davidia involucrata
Source: MapMan bin assignment (PLAZA 5.0)

Genes assigned to this bin (3):
- Dinv23031
- Dinv26947
- Dinv32751

Identifier: 12.4.4.5
Parent bin: Chromatin organisation > nucleosome remodeling > SWR1 chromatin remodeling complex
